A KEGG organism pathway
Organism: Sellimonas caecigallum (Prokaryotes > Bacteria > Clostridia > Sellimonas)
The steps and any description are KEGG's general ones. This genome's genes are matched to them by orthology.
Only part of this genome's gene assignments is listed here.

## Genes
  mnmA (ACI3DM_11425): tRNA-uridine 2-sulfurtransferase [K00566; EC 2.8.1.13]
  mnmA (ACI3DM_12500): tRNA-uridine 2-sulfurtransferase [K00566; EC 2.8.1.13]
  thiI (ACI3DM_00940): tRNA uracil 4-sulfurtransferase [K03151; EC 2.8.1.4]
  moaC (ACI3DM_09170): cyclic pyranopterin monophosphate synthase [K03637; EC 4.6.1.17]
  moaA (ACI3DM_09175): GTP 3',8-cyclase [K03639; EC 4.1.99.22]

The pathway described above: Sulfur relay system - Sellimonas caecigallum
KEGG pathway scag04122
Class: Genetic Information Processing > Folding, sorting and degradation
